Phytohormone action > cytokinin > biosynthesis > adenylate isopentenyltransferase
Malus domestica, MapMan bin assignment (PLAZA 5.0)

Identifier: 11.4.1.1
Parent bin: Phytohormone action > cytokinin > biosynthesis

Genes assigned to this bin (7):
MD16G1041700, MD16G1183400, MD13G1040600, MD11G1288800, MD13G1182800, MD00G1084500, MD03G1267900
